# Propanoate metabolism - Eurytemora carolleeae
KEGG pathway eaf00640
Organism: Eurytemora carolleeae (Eukaryotes > Animals > other Arthropods > Crustaceans)
Genes are placed on KEGG's reference pathway by orthology. The organism may not use every step.
Class: Metabolism > Carbohydrate metabolism

## Propanoyl-CoA metabolism, propanoyl-CoA => succinyl-CoA (module M00741, complete in this genome)
1) Propanoyl-CoA => (S)-Methylmalonyl-CoA. ATP + Propanoyl-CoA + HCO3- <=> ADP + Orthophosphate + (S)-Methylmalonyl-CoA (R01859, EC 6.4.1.3). Catalysed by propionyl-CoA carboxylase alpha subunit: 111716068; propionyl-CoA carboxylase beta subunit: 111695773.
2) (S)-Methylmalonyl-CoA <=> (R)-Methylmalonyl-CoA. (R)-Methylmalonyl-CoA <=> (S)-Methylmalonyl-CoA (R02765, EC 5.1.99.1). Catalysed by methylmalonyl-CoA/ethylmalonyl-CoA epimerase: 111712834.
3) (R)-Methylmalonyl-CoA <=> Succinyl-CoA (R00833, EC 5.4.99.2). Catalysed by methylmalonyl-CoA mutase: 111701189.

## Malonate semialdehyde pathway, propanoyl-CoA => acetyl-CoA (module M00013, partly present)
1) Propanoyl-CoA <=> Propenoyl-CoA. Electron-transferring flavoprotein + Propanoyl-CoA <=> Reduced electron-transferring flavoprotein + Propenoyl-CoA (R04432, EC 1.3.8.1). Catalysed by butyryl-CoA dehydrogenase: Arc42 (111705532). Alternatively: Propanoyl-CoA + Oxygen <=> Propenoyl-CoA + Hydrogen peroxide (R12356, EC 1.3.3.6). Catalysed by acyl-CoA oxidase: 111698136, 111699835, 111707089, 111707190, 111715823.
2) Propenoyl-CoA <=> 3-Hydroxypropionyl-CoA. 3-Hydroxypropionyl-CoA <=> Propenoyl-CoA + H2O (R03045, EC 4.2.1.17). Catalysed by enoyl-CoA hydratase: Echs1 (111702383); enoyl-CoA hydratase / long-chain 3-hydroxyacyl-CoA dehydrogenase: Mtpalpha (111710504).
3) 3-Hydroxypropionyl-CoA => 3-Hydroxypropanoate. 3-Hydroxypropanoate + CoA <=> 3-Hydroxypropionyl-CoA + H2O (R03158, EC 3.1.2.4). Catalysed by 3-hydroxyisobutyryl-CoA hydrolase: Hibch (111707863).
4) 3-Hydroxypropanoate <=> 3-Oxopropanoate. Reaction R01608. No gene is listed for this step.
5) 3-Oxopropanoate => Acetyl-CoA. 3-Oxopropanoate + CoA + NAD+ <=> Acetyl-CoA + CO2 + NADH + H+ (R00705, EC 1.2.1.18, 1.2.1.27). Catalysed by malonate-semialdehyde dehydrogenase (acetylating) / methylmalonate-semialdehyde dehydrogenase: 111694991. Alternatively: 3-Oxopropanoate + CoA + NADP+ <=> Acetyl-CoA + CO2 + NADPH + H+ (R00706, EC 1.2.1.18). Catalysed by malonate-semialdehyde dehydrogenase (acetylating) / methylmalonate-semialdehyde dehydrogenase: 111694991.

## Further reactions
Propanoyl-CoA <=> Propionyladenylate. Propionyladenylate + CoA <=> AMP + Propanoyl-CoA (R00926, EC 6.2.1.1, 6.2.1.17). Catalysed by acetyl-CoA synthetase: 111697046, AcCoAS (111702579); propionyl-CoA synthetase: 111701207.
Propionyladenylate <=> Propanoate. ATP + Propanoate <=> Diphosphate + Propionyladenylate (R01354, EC 6.2.1.1, 6.2.1.17). Catalysed by acetyl-CoA synthetase: 111697046, AcCoAS; propionyl-CoA synthetase: 111701207.
Thiamin diphosphate + 2-Oxobutanoate => 2-(alpha-Hydroxypropyl)thiamine diphosphate. 2-Oxobutanoate + Thiamin diphosphate <=> 2-(alpha-Hydroxypropyl)thiamine diphosphate + CO2 (R10996, EC 1.2.4.4). Catalysed by 2-oxoisovalerate dehydrogenase E1 component subunit alpha: 111711265, BckdhA (111712412); 2-oxoisovalerate dehydrogenase E1 component subunit beta: BckdhB (111695766).
2-(alpha-Hydroxypropyl)thiamine diphosphate + Enzyme N6-(lipoyl)lysine <=> Enzyme N6-(S-propyldihydrolipoyl)lysine + Thiamin diphosphate (R10997, EC 1.2.4.4). Catalysed by 2-oxoisovalerate dehydrogenase E1 component subunit alpha: 111711265, BckdhA; 2-oxoisovalerate dehydrogenase E1 component subunit beta: BckdhB.
Enzyme N6-(S-propyldihydrolipoyl)lysine => Enzyme N6-(dihydrolipoyl)lysine + Propanoyl-CoA. Propanoyl-CoA + Enzyme N6-(dihydrolipoyl)lysine <=> CoA + Enzyme N6-(S-propyldihydrolipoyl)lysine (R10998, EC 2.3.1.168). Catalysed by 2-oxoisovalerate dehydrogenase E2 component (dihydrolipoyl transacylase): Dbct (111711830).
Enzyme N6-(dihydrolipoyl)lysine => Enzyme N6-(lipoyl)lysine. Enzyme N6-(dihydrolipoyl)lysine + NAD+ <=> Enzyme N6-(lipoyl)lysine + NADH + H+ (R07618, EC 1.8.1.4). Catalysed by dihydrolipoyl dehydrogenase: 111703379.
beta-Alanine <=> 3-Oxopropanoate. beta-Alanine + 2-Oxoglutarate <=> 3-Oxopropanoate + L-Glutamate (R00908, EC 2.6.1.19). Catalysed by 4-aminobutyrate aminotransferase / (S)-3-amino-2-methylpropionate transaminase: 111696567, Gabat (111701208).
Acetyl-CoA => Malonyl-CoA. ATP + Acetyl-CoA + HCO3- <=> ADP + Orthophosphate + Malonyl-CoA (R00742, EC 6.4.1.2). Catalysed by acetyl-CoA carboxylase / biotin carboxylase 1: ACC (111698777).
Malonyl-CoA => Acetyl-CoA. Malonyl-CoA <=> Acetyl-CoA + CO2 (R00233, EC 4.1.1.9). Catalysed by malonyl-CoA decarboxylase: 111696689, 111707561.
(S)-Methylmalonyl-CoA => Propanoyl-CoA. (S)-Methylmalonyl-CoA <=> Propanoyl-CoA + CO2 (R00923, EC 4.1.1.-). Catalysed by ethylmalonyl-CoA/methylmalonyl-CoA decarboxylase: 111707020.
(S)-Methylmalonate semialdehyde => Propanoyl-CoA. (S)-Methylmalonate semialdehyde + CoA + NAD+ <=> Propanoyl-CoA + CO2 + NADH + H+ (R00935, EC 1.2.1.27). Catalysed by malonate-semialdehyde dehydrogenase (acetylating) / methylmalonate-semialdehyde dehydrogenase: 111694991.
Succinate <=> Succinyl-CoA. GTP + Succinate + CoA <=> GDP + Orthophosphate + Succinyl-CoA (R00432, EC 6.2.1.4). Catalysed by succinyl-CoA synthetase alpha subunit: Scsalpha1 (111709109); succinyl-CoA synthetase beta subunit: ScsbetaG (111704222), ScsbetaA (111717834).

## Modules complete in this genome
Propanoyl-CoA metabolism, propanoyl-CoA => succinyl-CoA (M00741)
